AGORA2 Gardnerella vaginalis 00703Bmash: Heme synthesis
Organism: Gardnerella vaginalis 00703Bmash
5 reactions and 1 gene.
Reactions are grouped by the subsystem they have in other AGORA2 strains.

reaction | equation | compartment | EC | gene rule | PMID
Coproporphyrinogen Oxidase (O2 Required) | Coproporphyrinogen III + 2 proton + O2 → 2 Carbon dioxide + 2 Water + Protoporphyrinogen IX | cytoplasm | 1.3.3.3 | NG75_RS04270 | -
glutamate-1-semialdehyde aminotransferase | L-Glutamate 1-semialdehyde ⇌ 5-Amino-4-oxopentanoate | cytoplasm | 5.4.3.8 | - | -
Porphobilinogen Synthase | 2 5-Amino-4-oxopentanoate → 2 Water + proton + Porphobilinogen | cytoplasm | 4.2.1.24 | - | -
Hydroxymethylbilane Synthase | Water + 4 Porphobilinogen → Hydroxymethylbilane + 4 Ammonium | cytoplasm | 2.5.1.61, 4.3.1.8 | - | -
Uroporphyrinogen-Iii Synthase | Hydroxymethylbilane → Water + Uroporphyrinogen III | cytoplasm | 4.2.1.75 | - | -